Organism: Helianthus annuus
Source: MapMan bin assignment (PLAZA 5.0)

Genes assigned to this bin (1):
- HanXRQChr05g0160171

MapMan bin: Cell wall organisation > sporopollenin > biosynthesis > transcriptional key regulator (MS188)
Identifier: 21.8.1.2
Parent bin: Cell wall organisation > sporopollenin > biosynthesis
